Subunit: TDRD3
Organism: Homo sapiens

Predicted complexes listed under this subunit:
1. TOP3B, MITD1, TDRD3 [hu.MAP3]